Organism: Mus musculus
Source: Rat Genome Database disease ontology annotations
Evidence codes: ISO sequence orthology

Genes annotated directly (1):
- Trpv4 (transient receptor potential cation channel, subfamily V, member 4): ISO from CTD; ISO from OMIM; ISO from ClinVar PMID:19232556

Disease: parastremmatic dwarfism
An osteochondrodysplasia characterized by severe dwarfism, kyphoscoliosis, stiffness of large joints and bowing and twisting of lower limbs that has material basis in heterozygous mutation in the TRPV4 gene on chromosome 12q24.11.
Identifier: DOID:0111539
Synonyms: parastremmatic dysplasia
Parent terms: is a autosomal dominant disease; is a scoliosis; is a intellectual disability; is a osteochondrodysplasia; is a kyphosis; is a Dwarfism
